(R)-pantothenate biosynthesis in Paenibacillus riograndensis

Class: Cofactor biosynthesis. Proteins placed by automatic annotation (unreviewed entries).

Sub-pathway: (R)-pantoate from 3-methyl-2-oxobutanoate
Step 1 of 2: 3-methyl-2-oxobutanoate hydroxymethyltransferase (EC 2.1.2.11). Genes: panB (AMQ84_20135, A0A132TTP1)
  (6R)-5,10-methylene-5,6,7,8-tetrahydrofolate + 3-methyl-2-oxobutanoate + H2O = 2-dehydropantoate + (6S)-5,6,7,8-tetrahydrofolate [RHEA:11824]
Step 2 of 2: 2-dehydropantoate 2-reductase (EC 1.1.1.169). Genes: AMQ84_17220 (A0A132TWS8)
  (R)-pantoate + NADP(+) = 2-dehydropantoate + NADPH + H(+) [RHEA:16233]

Sub-pathway: beta-alanine from L-aspartate
Step 1 of 1: aspartate 1-decarboxylase (EC 4.1.1.11). Genes: panD (AMQ84_20145, A0A132TTQ3)
  L-aspartate + H(+) = beta-alanine + CO2 [RHEA:19497]

Sub-pathway: (R)-pantothenate from (R)-pantoate and beta-alanine
Step 1 of 1: pantoate--beta-alanine ligase (AMP-forming) (EC 6.3.2.1). Genes: panC (AMQ84_20140, A0A132TUA3)
  (R)-pantoate + beta-alanine + ATP = (R)-pantothenate + AMP + diphosphate + H(+) [RHEA:10912]
